Pathway: Pentose and glucuronate interconversions - Pseudomonas juntendi
KEGG pathway pju00040
Organism: Pseudomonas juntendi (Prokaryotes > Bacteria > other Gammaproteobacteria > Pseudomonas)
The steps and any description are KEGG's general ones. This genome's genes are matched to them by orthology.
Class: Metabolism > Carbohydrate metabolism

Reactions
* UDP-glucose <=> UDP-glucuronate. UDP-glucose + H2O + 2 NAD+ <=> UDP-glucuronate + 2 NADH + 2 H+ (R00286, EC 1.1.1.22). Catalysed by UDPglucose 6-dehydrogenase: L1P09_06250.
* D-Glucose 1-phosphate => UDP-glucose. UTP + D-Glucose 1-phosphate <=> Diphosphate + UDP-glucose (R00289, EC 2.7.7.9). Catalysed by UTP--glucose-1-phosphate uridylyltransferase: galU (L1P09_15125).
* 2,5-Dioxopentanoate => 2-Oxoglutarate. 2,5-Dioxopentanoate + NADP+ + H2O <=> 2-Oxoglutarate + NADPH + H+ (R00264, EC 1.2.1.26). Catalysed by 2,5-dioxopentanoate dehydrogenase: L1P09_10170, L1P09_10430, L1P09_18295.
* D-Ribulose 5-phosphate <=> D-Xylulose 5-phosphate (R01529, EC 5.1.3.1). Catalysed by ribulose-phosphate 3-epimerase: rpe (L1P09_01955).
* D-Ribulose 1-phosphate <=> Glycerone phosphate + Glycolaldehyde (R12696, EC 4.1.2.17). Catalysed by L-fuculose-phosphate aldolase: L1P09_07270.
